Fatty acid beta-oxidation in Gracilibacillus salitolerans

Class: Lipid metabolism. Proteins placed by automatic annotation (unreviewed entries).

Member: 3-hydroxyacyl-CoA dehydrogenase (EC 1.1.1.35). Genes: GI584_05720 (A0A5Q2TFH0)
  a (3S)-3-hydroxyacyl-CoA + NAD(+) = a 3-oxoacyl-CoA + NADH + H(+) [RHEA:22432]
